Organism: Lactiplantibacillus xiangfangensis. Proteins placed by automatic annotation (unreviewed entries).

Sub-pathway: phosphatidylglycerol from CDP-diacylglycerol
Step 1 of 2: CDP-diacylglycerol--glycerol-3-phosphate 1-phosphatidyltransferase (EC 2.7.8.5). Genes: IV64_GL001381 (A0A0R2LZL9)
  a CDP-1,2-diacyl-sn-glycerol + sn-glycerol 3-phosphate = a 1,2-diacyl-sn-glycero-3-phospho-(1'-sn-glycero-3'-phosphate) + CMP + H(+) [RHEA:12593]

Pathway: phosphatidylglycerol biosynthesis (phospholipid metabolism) in Lactiplantibacillus xiangfangensis.
